phytyl diphosphate biosynthesis in Mycobacterium sherrisii
Subsystem of 243061.5 (emmamglass/ProbioticsAndWomensHealth), a genome-scale metabolic model of Mycobacterium sherrisii. It holds 3 reactions and 1 gene.
The model file names no subsystems; reactions are grouped by the subsystem or pathway that their identifiers have in BiGG, VMH, KEGG or MetaCyc, so a group may be only a fragment of its pathway.
Gene identifiers with a prefix, such as rpd:RPD_3745, appear to be sequence matches in KEGG and can belong to other species.

- NADPH + H+ + Geranylgeranyl diphosphate ⇌ Dihydrogeranylgeranyl diphosphate + NADP in the cytosol. RXN-7658 (EC 1.3.1.-), encoded by rpd:RPD_3745.
- NADPH + H+ + Dihydrogeranylgeranyl diphosphate ⇌ NADP + Tetrahydrogeranylgeranyl diphosphate in the cytosol. RXN-7659 (EC 1.3.1.-), encoded by rpd:RPD_3745.
- Tetrahydrogeranylgeranyl diphosphate + NADPH + H+ ⇌ Phytyl diphosphate + NADP in the cytosol. RXN-7660 (EC 1.3.1.-), encoded by rpd:RPD_3745.